A KEGG organism pathway
Organism: Defluviicoccus vanus (Prokaryotes > Bacteria > Alphaproteobacteria > Defluviicoccus)
Derived from the reference map by orthology, which does not show that the pathway is active here.

## Reaction sequence 1
Step 1: Pyruvate + Thiamin diphosphate => 2-(alpha-Hydroxyethyl)thiamine diphosphate. Pyruvate + Thiamin diphosphate <=> 2-(alpha-Hydroxyethyl)thiamine diphosphate + CO2 (R00014, EC 1.2.4.1). Catalysed by pyruvate dehydrogenase E1 component subunit alpha: pdhA (HQ394_01380); pyruvate dehydrogenase E1 component: HQ394_07170.
Step 2: 2-(alpha-Hydroxyethyl)thiamine diphosphate + Enzyme N6-(lipoyl)lysine <=> [Dihydrolipoyllysine-residue acetyltransferase] S-acetyldihydrolipoyllysine + Thiamin diphosphate (R03270, EC 1.2.4.1). Catalysed by pyruvate dehydrogenase E1 component subunit alpha: pdhA; pyruvate dehydrogenase E1 component: HQ394_07170.
Step 3: [Dihydrolipoyllysine-residue acetyltransferase] S-acetyldihydrolipoyllysine => Acetyl-CoA + Enzyme N6-(dihydrolipoyl)lysine. Acetyl-CoA + Enzyme N6-(dihydrolipoyl)lysine <=> CoA + [Dihydrolipoyllysine-residue acetyltransferase] S-acetyldihydrolipoyllysine (R02569, EC 2.3.1.12). Catalysed by pyruvate dehydrogenase E2 component (dihydrolipoyllysine-residue acetyltransferase): HQ394_01370.
Alternative to steps 1-3: Pyruvate => Acetyl-CoA. Pyruvate + CoA + NAD+ <=> Acetyl-CoA + CO2 + NADH + H+ (R00209, EC 1.2.1.104). Catalysed by pyruvate dehydrogenase E1 component subunit alpha: pdhA; pyruvate dehydrogenase E1 component: HQ394_07170; dihydrolipoyl dehydrogenase: lpdA (HQ394_17390); pyruvate dehydrogenase E2 component (dihydrolipoyllysine-residue acetyltransferase): HQ394_01370. Alternatively: 2 Reduced ferredoxin + Acetyl-CoA + CO2 + 2 H+ <=> 2 Oxidized ferredoxin + Pyruvate + CoA (R01196, EC 1.2.7.1). Catalysed by pyruvate-ferredoxin/flavodoxin oxidoreductase: nifJ (HQ394_06330). Alternatively: Pyruvate + CoA + Oxidized flavodoxin <=> Acetyl-CoA + CO2 + Reduced flavodoxin (R10866, EC 1.2.8.1). Catalysed by pyruvate-ferredoxin/flavodoxin oxidoreductase: nifJ.
Step 4: Enzyme N6-(dihydrolipoyl)lysine <=> Enzyme N6-(lipoyl)lysine. Enzyme N6-(dihydrolipoyl)lysine + NAD+ <=> Enzyme N6-(lipoyl)lysine + NADH + H+ (R07618, EC 1.8.1.4). Catalysed by dihydrolipoyl dehydrogenase: lpdA.

## Reaction sequence 2
Step 1: Octanoyl-[acp] => [Lipoyl-carrier protein E2]-N6-octanoyl-L-lysine. Octanoyl-[acp] + Lipoyl-carrier protein E2 <=> [Lipoyl-carrier protein E2]-N6-octanoyl-L-lysine + Acyl-carrier protein (R12427, EC 2.3.1.181). Catalysed by lipoyl(octanoyl) transferase: lipB (HQ394_15815).
Step 2: [Lipoyl-carrier protein E2]-N6-octanoyl-L-lysine => Enzyme N6-(dihydrolipoyl)lysine. [Lipoyl-carrier protein E2]-N6-octanoyl-L-lysine + [Fe-S] cluster scaffold protein carrying a [4Fe-4S]2+ cluster + 2 S-Adenosyl-L-methionine + 2 Reduced [2Fe-2S] ferredoxin + 8 H+ <=> Enzyme N6-(dihydrolipoyl)lysine + [Fe-S] cluster scaffold protein + 2 Hydrogen sulfide + 4 Fe2+ + 2 L-Methionine + 2 5'-Deoxyadenosine + 2 Oxidized [2Fe-2S] ferredoxin (R12423, EC 2.8.1.8). Catalysed by lipoyl synthase: lipA (HQ394_01360).
Step 3: From the substrate of step 1: Octanoyl-[acp] => [Glycine cleavage system H]-N6-octanoyl-L-lysine. Octanoyl-[acp] + Glycine cleavage system H <=> [Glycine cleavage system H]-N6-octanoyl-L-lysine + Acyl-carrier protein (R12428, EC 2.3.1.181). Catalysed by lipoyl(octanoyl) transferase: lipB.
Step 4: [Glycine cleavage system H]-N6-octanoyl-L-lysine => Dihydrolipoylprotein. [Glycine cleavage system H]-N6-octanoyl-L-lysine + [Fe-S] cluster scaffold protein carrying a [4Fe-4S]2+ cluster + 2 S-Adenosyl-L-methionine + 2 Reduced [2Fe-2S] ferredoxin + 8 H+ <=> Dihydrolipoylprotein + [Fe-S] cluster scaffold protein + 2 Hydrogen sulfide + 4 Fe2+ + 2 L-Methionine + 2 5'-Deoxyadenosine + 2 Oxidized [2Fe-2S] ferredoxin (R12424, EC 2.8.1.8). Catalysed by lipoyl synthase: lipA.

## Reaction sequence 3
Step 1: Glycine + Lipoylprotein <=> [Protein]-S8-aminomethyldihydrolipoyllysine + CO2 (R03425, EC 1.4.4.2). Catalysed by glycine cleavage system P protein (glycine dehydrogenase) subunit 1: gcvPA (HQ394_11590); glycine cleavage system P protein (glycine dehydrogenase) subunit 2: gcvPB (HQ394_11595).
Step 2: [Protein]-S8-aminomethyldihydrolipoyllysine + Tetrahydrofolate <=> Dihydrolipoylprotein + 5,10-Methylenetetrahydrofolate + Ammonia (R04125, EC 2.1.2.10). Catalysed by glycine cleavage system T protein (aminomethyltransferase): gcvT (HQ394_11580).
Step 3: Dihydrolipoylprotein <=> Lipoylprotein. Dihydrolipoylprotein + NAD+ <=> Lipoylprotein + NADH + H+ (R03815, EC 1.8.1.4). Catalysed by dihydrolipoyl dehydrogenase: lpdA.
Step 4: From the substrate of step 2: Glycine + Tetrahydrofolate => Ammonia + 5,10-Methylenetetrahydrofolate. Glycine + Tetrahydrofolate + NAD+ <=> 5,10-Methylenetetrahydrofolate + Ammonia + CO2 + NADH + H+ (R01221, EC 1.4.1.27). Catalysed by glycine cleavage system P protein (glycine dehydrogenase) subunit 1: gcvPA; glycine cleavage system P protein (glycine dehydrogenase) subunit 2: gcvPB; dihydrolipoyl dehydrogenase: lpdA; glycine cleavage system T protein (aminomethyltransferase): gcvT; glycine cleavage system H protein: gcvH (HQ394_11585).

## Further reactions
2-Oxoglutarate + Thiamin diphosphate => 3-Carboxy-1-hydroxypropyl-ThPP. 2-Oxoglutarate + Thiamin diphosphate <=> 3-Carboxy-1-hydroxypropyl-ThPP + CO2 (R00621, EC 1.2.4.2). Catalysed by 2-oxoglutarate dehydrogenase E1 component: HQ394_17400.
3-Carboxy-1-hydroxypropyl-ThPP + Enzyme N6-(lipoyl)lysine <=> [Dihydrolipoyllysine-residue succinyltransferase] S-succinyldihydrolipoyllysine + Thiamin diphosphate (R03316, EC 1.2.4.2). Catalysed by 2-oxoglutarate dehydrogenase E1 component: HQ394_17400.
[Dihydrolipoyllysine-residue succinyltransferase] S-glutaryldihydrolipoyllysine => Enzyme N6-(dihydrolipoyl)lysine + Glutaryl-CoA. Glutaryl-CoA + Enzyme N6-(dihydrolipoyl)lysine <=> CoA + [Dihydrolipoyllysine-residue succinyltransferase] S-glutaryldihydrolipoyllysine (R02571, EC 2.3.1.61). Catalysed by 2-oxoglutarate dehydrogenase E2 component (dihydrolipoamide succinyltransferase): odhB (HQ394_17395).
[Dihydrolipoyllysine-residue succinyltransferase] S-succinyldihydrolipoyllysine => Succinyl-CoA + Enzyme N6-(dihydrolipoyl)lysine. Succinyl-CoA + Enzyme N6-(dihydrolipoyl)lysine <=> CoA + [Dihydrolipoyllysine-residue succinyltransferase] S-succinyldihydrolipoyllysine (R02570, EC 2.3.1.61). Catalysed by 2-oxoglutarate dehydrogenase E2 component (dihydrolipoamide succinyltransferase): odhB.

Name of this pathway: Lipoic acid metabolism - Defluviicoccus vanus
KEGG pathway dvn00785
Class: Metabolism > Metabolism of cofactors and vitamins

## Modules complete in this genome
Glycine cleavage system (M00621)
Pyruvate oxidation, pyruvate => acetyl-CoA (M00307)
Lipoic acid biosynthesis, plants and bacteria, octanoyl-ACP => dihydrolipoyl-E2/H (M00881)
